Fluorobenzoate degradation - Acutalibacter muris
KEGG pathway amur00364
Organism: Acutalibacter muris (Prokaryotes > Bacteria > Clostridia > Acutalibacter)
The steps and any description are KEGG's general ones. This genome's genes are matched to them by orthology.
Class: Metabolism > Xenobiotics biodegradation and metabolism

## Reactions
- 5-Fluoromuconolactone => 2-Maleylacetate. 5-Fluoromuconolactone + H2O <=> 2-Maleylacetate + Hydrofluoric acid (R08120, EC 3.1.1.45). Catalysed by carboxymethylenebutenolidase: ADH66_18170.
- 4-Fluoromuconolactone => 2-Maleylacetate. 4-Fluoromuconolactone + H2O <=> 2-Maleylacetate + Hydrofluoric acid (R08121, EC 3.1.1.45). Catalysed by carboxymethylenebutenolidase: ADH66_18170.
